Redox homeostasis > thiol-based redox regulation > thioredoxin activities > nucleoredoxin
Panicum hallii, MapMan bin assignment (PLAZA 5.0)

Identifier: 10.4.3.8
Parent bin: Redox homeostasis > thiol-based redox regulation > thioredoxin activities

Genes assigned to this bin (4):
- Pahal.5G127400
- Pahal.7G284900
- Pahal.9G435500
- Pahal.9G435600
